Cell wall organisation > pectin
Durio zibethinus, MapMan bin assignment (PLAZA 5.0)

Identifier: 21.3
Parent bin: Cell wall organisation
Child terms with annotated genes: Cell wall organisation > pectin > homogalacturonan (86); Cell wall organisation > pectin > rhamnogalacturonan I (69); Cell wall organisation > pectin > rhamnogalacturonan II (11); Cell wall organisation > pectin > xylogalacturonan (9); Cell wall organisation > pectin > modification and degradation (55)

Cell wall organisation > pectin > homogalacturonan (86):
Duzib138G1415, Duzib212G0644, Duzib128G0474, Duzib235G0286, Duzib128G1717, Duzib147G0470, Duzib235G0967, Duzib211G0332, Duzib052G1193, Duzib136G0001, Duzib138G1082, Duzib264G1179, Duzib052G0597, Duzib133G0013, Duzib138G1642, Duzib251G0753, Duzib168G1522, Duzib147G1268, Duzib093G1939, Duzib084G0221, Duzib235G0643, Duzib211G0327, Duzib235G0249, Duzib248G0666, Duzib106G1040,
Duzib212G0647, Duzib138G1581, Duzib116G0699, Duzib151G0747, Duzib235G1482, Duzib187G1138, Duzib177G0698, Duzib093G1280, Duzib052G0568, Duzib151G0189, Duzib138G0082, Duzib212G1041, Duzib187G1886, Duzib138G0570, Duzib151G0728, Duzib133G1236, Duzib084G1385, Duzib114G0704, Duzib268G1799, Duzib268G0064, Duzib248G1507, Duzib133G1468, Duzib138G1835, Duzib268G0698, Duzib187G0761,
Duzib168G1500, Duzib151G0912, Duzib133G0904, Duzib251G0948, Duzib205G0372, Duzib147G0453, Duzib138G1225, Duzib177G0759, Duzib133G1426, Duzib205G1537, Duzib068G0803, Duzib235G0550, Duzib235G0412, Duzib168G0577, Duzib150G1315, Duzib187G0105, Duzib235G0535, Duzib168G0496, Duzib235G0051, Duzib150G1657, Duzib211G0140, Duzib168G1869, Duzib170G0070, Duzib177G0645, Duzib150G1014,
Duzib205G0223, Duzib150G1408, Duzib133G1532, Duzib235G0912, Duzib128G0780, Duzib168G0583, Duzib264G0594, Duzib235G0224, Duzib128G0189, Duzib168G1886, Duzib068G0870

Cell wall organisation > pectin > rhamnogalacturonan I (69):
Duzib041G0030, Duzib041G0314, Duzib041G0808, Duzib052G0628, Duzib068G1109, Duzib084G0852, Duzib084G0860, Duzib093G0018, Duzib093G0186, Duzib093G0963, Duzib093G1120, Duzib093G1563, Duzib093G2039, Duzib093G2162, Duzib114G0246, Duzib116G0028, Duzib116G0194, Duzib116G0865, Duzib128G0259, Duzib128G0505, Duzib132G0552, Duzib132G0648, Duzib132G0786, Duzib132G1033, Duzib132G1148,
Duzib133G1385, Duzib138G0774, Duzib138G1549, Duzib138G1554, Duzib147G0834, Duzib147G0917, Duzib147G1574, Duzib150G0600, Duzib150G1016, Duzib150G1018, Duzib150G1561, Duzib151G0132, Duzib151G0347, Duzib151G0382, Duzib151G0906, Duzib160G0480, Duzib160G0725, Duzib168G0670, Duzib168G1097, Duzib168G1746, Duzib170G0661, Duzib177G1094, Duzib187G0268, Duzib187G1684, Duzib192G0008,
Duzib192G0883, Duzib205G1741, Duzib212G0190, Duzib212G0372, Duzib212G0846, Duzib212G0855, Duzib213G0506, Duzib235G0366, Duzib235G0721, Duzib248G0453, Duzib248G0909, Duzib248G1242, Duzib248G1365, Duzib251G0152, Duzib251G0308, Duzib251G0348, Duzib264G1285, Duzib268G0096, Duzib268G0465

Cell wall organisation > pectin > rhamnogalacturonan II (11):
Duzib064G0003 Duzib064G0004 Duzib133G0604 Duzib133G1463 Duzib138G0002 Duzib138G0843 Duzib170G0119 Duzib187G1262 Duzib187G1348 Duzib213G0989 Duzib268G0296

Cell wall organisation > pectin > xylogalacturonan (9):
Duzib133G0587, Duzib093G0587, Duzib093G0748, Duzib168G2363, Duzib093G0293, Duzib168G2266, Duzib168G2136, Duzib211G0119, Duzib106G0544

Cell wall organisation > pectin > modification and degradation (55):
- Duzib093G2242
- Duzib248G0972
- Duzib248G0357
- Duzib128G0035
- Duzib212G0632
- Duzib268G1465
- Duzib205G0491
- Duzib106G1415
- Duzib251G0811
- Duzib251G0120
- Duzib187G1595
- Duzib138G0713
- Duzib205G0319
- Duzib084G0903
- Duzib147G0289
- Duzib151G0061
- Duzib132G0206
- Duzib084G0038
- Duzib213G0542
- Duzib133G0977
- Duzib132G1057
- Duzib264G1195
- Duzib205G1903
- Duzib192G0129
- Duzib114G0725
- Duzib068G0488
- Duzib133G1509
- Duzib211G0664
- Duzib068G1329
- Duzib248G1631
- Duzib138G1674
- Duzib268G0830
- Duzib251G0227
- Duzib093G0148
- Duzib128G1694
- Duzib128G1483
- Duzib084G0886
- Duzib147G0436
- Duzib084G0232
- Duzib264G0102
- Duzib128G0206
- Duzib268G0027
- Duzib128G0964
- Duzib170G0786
- Duzib205G0942
- Duzib068G0344
- Duzib138G0444
- Duzib251G0176
- Duzib268G1345
- Duzib160G0521
- Duzib133G1551
- Duzib187G1451
- Duzib205G0523
- Duzib093G0928
- Duzib268G0031
